A KEGG organism pathway
Organism: Halobacillus shinanisalinarum (Prokaryotes > Bacteria > Bacilli > Halobacillus)
Projected from a reference pathway through KEGG orthologs, so not all of it need apply to this organism.

Reactions:
Propanoyl-CoA <=> Propenoyl-CoA. Electron-transferring flavoprotein + Propanoyl-CoA <=> Reduced electron-transferring flavoprotein + Propenoyl-CoA (R04432, EC 1.3.8.1). Catalysed by butyryl-CoA dehydrogenase: MUO14_08685.
Propenoyl-CoA <=> 3-Hydroxypropionyl-CoA. 3-Hydroxypropionyl-CoA <=> Propenoyl-CoA + H2O (R03045, EC 4.2.1.17). Catalysed by enoyl-CoA hydratase: MUO14_18605.
3-Oxopropanoate => Acetyl-CoA. 3-Oxopropanoate + CoA + NAD+ <=> Acetyl-CoA + CO2 + NADH + H+ (R00705, EC 1.2.1.18, 1.2.1.27). Catalysed by malonate-semialdehyde dehydrogenase (acetylating) / methylmalonate-semialdehyde dehydrogenase: MUO14_06730, MUO14_23605.
3-Oxopropanoate => Acetyl-CoA. 3-Oxopropanoate + CoA + NADP+ <=> Acetyl-CoA + CO2 + NADPH + H+ (R00706, EC 1.2.1.18). Catalysed by malonate-semialdehyde dehydrogenase (acetylating) / methylmalonate-semialdehyde dehydrogenase: MUO14_06730, MUO14_23605.
beta-Alanine <=> 3-Oxopropanoate. beta-Alanine + 2-Oxoglutarate <=> 3-Oxopropanoate + L-Glutamate (R00908, EC 2.6.1.19). Catalysed by 4-aminobutyrate aminotransferase / (S)-3-amino-2-methylpropionate transaminase / 5-aminovalerate transaminase: gabT (MUO14_17670).
beta-Alanine => Pantothenate. ATP + (R)-Pantoate + beta-Alanine <=> AMP + Diphosphate + Pantothenate (R02473, EC 6.3.2.1). Catalysed by pantoate--beta-alanine ligase: panC (MUO14_00675).
L-Aspartate => beta-Alanine. L-Aspartate <=> beta-Alanine + CO2 (R00489, EC 4.1.1.11). Catalysed by aspartate 1-decarboxylase: MUO14_00670.
3-Ureidopropionate <=> beta-Alanine. 3-Ureidopropionate + H2O <=> beta-Alanine + CO2 + Ammonia (R00905, EC 3.5.1.6). Catalysed by beta-ureidopropionase / N-carbamoyl-L-amino-acid hydrolase: MUO14_09640.
3-Aminopropanal => beta-Alanine. 3-Aminopropanal + NAD+ + H2O <=> beta-Alanine + NADH + H+ (R00904, EC 1.2.1.3). Catalysed by aldehyde dehydrogenase (NAD+): MUO14_01250, MUO14_07530, MUO14_08815, MUO14_16755, MUO14_17645, MUO14_18615.
4-Aminobutyraldehyde => 4-Aminobutanoate. 4-Aminobutyraldehyde + NAD+ + H2O <=> 4-Aminobutanoate + NADH + H+ (R02549, EC 1.2.1.3). Catalysed by aldehyde dehydrogenase (NAD+): MUO14_01250, MUO14_07530, MUO14_08815, MUO14_16755, MUO14_17645, MUO14_18615.

The pathway described above: beta-Alanine metabolism - Halobacillus shinanisalinarum
KEGG pathway hshi00410
Class: Metabolism > Metabolism of other amino acids
